Pyrroloquinoline quinone biosynthesis in Paenirhodobacter huangdaonensis

Class: Cofactor biosynthesis. Proteins placed by automatic annotation (unreviewed entries).

Member: pyrroloquinoline-quinone synthase (EC 1.3.3.11). Genes: pqqC (EOW66_16720, A0A443LKB3)
  6-(2-amino-2-carboxyethyl)-7,8-dioxo-1,2,3,4,7,8-hexahydroquinoline-2,4-dicarboxylate + 3 O2 = pyrroloquinoline quinone + 2 H2O2 + 2 H2O + H(+) [RHEA:10692]
Member: PqqA peptide cyclase (EC 1.21.98.4). Genes: pqqE (EOW66_16730, A0A443LK80)
  [PQQ precursor protein] + S-adenosyl-L-methionine = E-Y cross-linked-[PQQ precursor protein] + 5'-deoxyadenosine + L-methionine + H(+) [RHEA:56836]
Other members. Genes: pqqA (EOW66_16710, A0A3S3PCW5), pqqB (EOW66_16715, A0A443LK01), pqqD (EOW66_16725, A0A443LK11)
